Solobacterium moorei JCM 10645
==============================

Carbohydrate-active enzymes of this genome, by CAZy family (locus or protein name [GenBank protein]).
Taxonomy ID: 102148
Lineage: cellular organisms; Bacteria; Bacillati; Bacillota; Erysipelotrichia; Erysipelotrichales; Erysipelotrichaceae; Solobacterium
Glycoside Hydrolases (GH) in 22 proteins; GlycosylTransferases (GT) in 14 proteins; Polysaccharide Lyases (PL) in 1 proteins; Carbohydrate Esterases (CE) in 1 proteins; Carbohydrate-Binding Modules (CBM) in 7 proteins

GH2
  RGT18_23850 [BET22797.1]
  RGT18_12970 [BET21709.1]
GH4
  RGT18_14260 [BET21838.1]
  RGT18_25150 [BET22927.1]
GH13
  RGT18_00720 [BET20484.1]
  RGT18_20160 (AmyS) [BET22428.1]
  RGT18_03450 [BET20757.1]
GH25
  RGT18_24770 [BET22889.1]
GH25+CBM50+CBM50
  RGT18_08560 [BET21268.1]
  RGT18_18840 [BET22296.1]
  RGT18_09030 [BET21315.1]
GH32
  RGT18_10280 [BET21440.1]
GH36
  RGT18_12990 [BET21711.1]
GH73
  RGT18_22520 [BET22664.1]
GH77
  RGT18_03350 (MalQ) [BET20747.1]
GH88
  RGT18_09530 [BET21365.1]
GH101+CBM32
  RGT18_19620 [BET22374.1]
GH112
  RGT18_19630 (GnpA) [BET22375.1]
GH170
  RGT18_01980 [BET20610.1]
  RGT18_04080 [BET20820.1]
GT2
  RGT18_05960 [BET21008.1]
  RGT18_03840 [BET20796.1]
  RGT18_22010 [BET22613.1]
  RGT18_22620 (EpsE) [BET22674.1]
  RGT18_00570 [BET20469.1]
  RGT18_22760 [BET22688.1]
GT4
  RGT18_22580 [BET22670.1]
  RGT18_22630 [BET22675.1]
GT5
  RGT18_21770 (GlgA) [BET22589.1]
GT28
  RGT18_12430 (MurG) [BET21655.1]
GT35
  RGT18_03340 (GlgP) [BET20746.1]
GT39
  RGT18_19600 [BET22372.1]
GT51
  RGT18_11870 [BET21599.1]
  RGT18_18460 [BET22258.1]
PL12
  RGT18_09570 [BET21369.1]
CE9
  RGT18_24620 (NagA) [BET22874.1]
CBM48+GH13
  RGT18_21880 (GlgB) (fragment) [BET22600.1]
CBM50
  RGT18_21940 [BET22606.1]
CBM68+GH13
  RGT18_21870 (PulA) [BET22599.1]